# Lipid metabolism > fatty acid metabolism > acetyl-CoA generation > plastidial pyruvate dehydrogenase complex > E1 pyruvate dehydrogenase subcomplex > subunit beta

Organism: Chenopodium quinoa
Source: MapMan bin assignment (MapMan store resource 546)

Genes assigned to this bin (5):
- aur62002731-ra
- aur62042164-ra
- aur62002730-ra
- aur62022407-ra
- aur62030181-ra

Identifier: 5.1.2.2.1.2
Parent bin: Lipid metabolism > fatty acid metabolism > acetyl-CoA generation > plastidial pyruvate dehydrogenase complex > E1 pyruvate dehydrogenase subcomplex
